Ammonia assimilation cycle

Organism: Oryza sativa Indica Group
Source: Plant Reactome R-OSI-1119443; GO: ammonia assimilation cycle (GO:0019676)

Inferred computationally, by protein orthology, from the curated rice pathway; names of forms and residue numbers follow that pathway's proteins.

Part of: Inorganic nutrients metabolism

Steps, following the curated links (steps without a link are placed after those that make their inputs):

Step 1. Formation of L-Gln from L-Glu in plastid
ATP + L-Glu + NH3 => ADP + L-Gln + Pi
Location: plastid stroma
Catalysed by: BGIOSGA014182, glutamine synthetase activity (EC 6.3.1.2)
Where:
  L-Glu = L-glutamate(1-)
  L-Gln = L-glutamine zwitterion
Followed by: step 2, step 3

Step 2. Conversion of L-Gln to L-Glu catalyzed by NADH-GOGAT
NADH + H+ + 2OG + L-Gln => NAD+ + L-Glu
Location: plastid stroma
Catalysed by: BGIOSGA001013 [chloroplast stroma], glutamate synthase (NADH) activity (EC 1.4.1.14)
Where:
  2OG = 2-oxoglutarate(2-)

Step 3. Conversion of L-Gln to L-Glu catalyzed by Fd-GOGAT
2OG + a reduced ferredoxin + L-Gln => an oxidized ferredoxin + L-Glu
Location: plastid stroma
Catalysed by: BGIOSGA023784 [chloroplast stroma], glutamate synthase (ferredoxin) activity (EC 1.4.7.1)

Step 4. Formation of L-Gln from L-Glu in cytosol
NH3 + ATP + L-Glu => ADP + L-Gln + Pi
Location: cytosol
Catalysed by: glutamate-ammonia ligase, glutamine synthetase activity (EC 6.3.1.2)
Where:
  glutamate-ammonia ligase = any of BGIOSGA011196, BGIOSGA009926
Leads on, in another pathway, to: L-glutamine+2-oxaloglutarate+ 2 reduced ferredoxins->2 L-glutamate+2 oxidized ferredoxins (in Glutamate biosynthesis V); glutamate synthesis (NADH dependent) plastidic (in Glutamate biosynthesis IV)

Participating genes (5): BGIOSGA001013, BGIOSGA009926, BGIOSGA011196, BGIOSGA014182, BGIOSGA023784